MapMan bin: Cell cycle organisation > DNA replication > preinitiation > helicase loading factor (CDC6)
Species: Anthoceros agrestis
Database: MapMan bin assignment (PLAZA 5.0)
Identifier: 13.2.1.4
Parent bin: Cell cycle organisation > DNA replication > preinitiation

Genes assigned to this bin (1):
- AagrBONN_evm.TU.Sc2ySwM_228.2818
